UMP biosynthesis via de novo pathway in Probosciger aterrimus

Class: Pyrimidine metabolism. Proteins placed by automatic annotation (unreviewed entries).

Sub-pathway: orotate from (S)-dihydroorotate (quinone route)
Step 1 of 1: dihydroorotate dehydrogenase (quinone) (EC 1.3.5.2). Genes: Dhodh (PROATE_R10806, A0A7K5FM56)
  (S)-dihydroorotate + a quinone = orotate + a quinol [RHEA:30187]

Sub-pathway: UMP from orotate
Step 2 of 2: orotidine-5'-phosphate decarboxylase (EC 4.1.1.23); orotate phosphoribosyltransferase (EC 2.4.2.10). Genes: Umps (PROATE_R07215, A0A7K5FZF8)
  orotidine 5'-phosphate + H(+) = UMP + CO2 [RHEA:11596]
  orotidine 5'-phosphate + diphosphate = orotate + 5-phospho-alpha-D-ribose 1-diphosphate [RHEA:10380]
